Endometrial cancer - Capricornis sumatraensis (Sumatran serow)
KEGG pathway csum05213
Organism: Capricornis sumatraensis (Sumatran serow) (Eukaryotes > Animals > Mammals > Artiodactyla)
The steps and any description are KEGG's general ones. This genome's genes are matched to them by orthology.
Class: Human Diseases > Cancer: specific types

Interactions and regulation (reference wiring, genes placed by orthology)
  PTEN has lost its interaction with Phosphatidylinositol-3,4,5-trisphosphate.
  EGFR activates PIK3CB group (PIK3CB, PIK3CA, PIK3CD, PIK3R3, PIK3R2, PIK3R1) and GRB2.
  GRB2 activates SOS2/SOS1.
  SOS2/SOS1 activates HRAS/KRAS/NRAS.
  HRAS/KRAS/NRAS activates BRAF/RAF1/ARAF.
  BRAF/RAF1/ARAF activates MAP2K1/MAP2K2 by phosphorylation.
  MAP2K1/MAP2K2 activates MAPK3/MAPK1 by phosphorylation.
  MAPK3/MAPK1 activates ELK1 by phosphorylation.
  PIK3CB group is linked to PDPK1 and ILK via Phosphatidylinositol-3,4,5-trisphosphate.
  ILK activates AKT3/AKT1/AKT2 by phosphorylation.
  AKT3/AKT1/AKT2 inhibits CASP9, BAD and FOXO3 by phosphorylation.
  PDPK1 activates AKT3/AKT1/AKT2 by phosphorylation.
  KRAS activates BRAF/RAF1/ARAF.
  The complex of AXIN1/AXIN2 + GSK3B + APC/APC2 has lost its interaction with CTNNB1.
  CTNNB1 activates TCF7 group (TCF7, TCF7L1, TCF7L2, LEF1).
  TCF7 group induces expression of MYC and CCND1.
  TP53 has lost its interaction with CDKN1A, GADD45A/GADD45G/GADD45B, BAX, BAK1, DDB2 and POLK.

Genes
  PIK3CB (138077632): phosphatidylinositol-4,5-bisphosphate 3-kinase catalytic subunit alpha/beta/delta [K00922; EC 2.7.1.153]
  PIK3CA (138078664): phosphatidylinositol-4,5-bisphosphate 3-kinase catalytic subunit alpha/beta/delta [K00922; EC 2.7.1.153]
  PIK3CD (138090579): phosphatidylinositol-4,5-bisphosphate 3-kinase catalytic subunit alpha/beta/delta [K00922; EC 2.7.1.153]
  PTEN (138070131): phosphatidylinositol-3,4,5-trisphosphate 3-phosphatase and dual-specificity protein phosphatase PTEN [K01110; EC 3.1.3.16, 3.1.3.48, 3.1.3.67]
  APC (138074083): adenomatosis polyposis coli protein [K02085]
  APC2 (138086284): adenomatosis polyposis coli protein [K02085]
  CTNNB1 (138087350): catenin beta 1 [K02105]
  AXIN1 (138075671): axin 1 [K02157]
  BAD (138082916): Bcl-2-antagonist of cell death [K02158]
  BAX (138096329): apoptosis regulator BAX [K02159]
  TCF7 (138085852): transcription factor 7 [K02620]
  PIK3R3 (138072990): phosphoinositide-3-kinase regulatory subunit alpha/beta/delta [K02649]
  PIK3R2 (138085299): phosphoinositide-3-kinase regulatory subunit alpha/beta/delta [K02649]
  PIK3R1 (138094606): phosphoinositide-3-kinase regulatory subunit alpha/beta/delta [K02649]
  HRAS (138083238): GTPase HRas [K02833]
  GSK3B (138083762): glycogen synthase kinase 3 beta [K03083; EC 2.7.11.26]
  SOS2 (138072822): son of sevenless [K03099]
  SOS1 (138073149): son of sevenless [K03099]
  POLK (138074468): DNA polymerase kappa [K03511; EC 2.7.7.7]
  EGFR (138087135): epidermal growth factor receptor [K04361; EC 2.7.10.1]
  GRB2 (138083143): growth factor receptor-bound protein 2 [K04364]
  BRAF (138080429): B-Raf proto-oncogene serine/threonine-protein kinase [K04365; EC 2.7.11.1]
  RAF1 (138087579): RAF proto-oncogene serine/threonine-protein kinase [K04366; EC 2.7.11.1]
  MAP2K1 (138071502): mitogen-activated protein kinase kinase 1 [K04368; EC 2.7.12.2]
  MAP2K2 (138085478): mitogen-activated protein kinase kinase 2 [K04369; EC 2.7.12.2]
  MAPK3 (138075362): mitogen-activated protein kinase 1/3 [K04371; EC 2.7.11.24]
  MAPK1 (138093481): mitogen-activated protein kinase 1/3 [K04371; EC 2.7.11.24]
  ELK1 (138071156): ETS domain-containing protein Elk-1 [K04375]
  MYC (138088435): Myc proto-oncogene protein [K04377]
  AXIN2 (138083965): axin 2 [K04385]
  CASP9 (138090208): caspase 9 [K04399; EC 3.4.22.62]
  GADD45A (138072961): growth arrest and DNA-damage-inducible protein [K04402]
  GADD45G (138081121): growth arrest and DNA-damage-inducible protein [K04402]
  GADD45B (138085481): growth arrest and DNA-damage-inducible protein [K04402]
  TP53 (138083162): tumor protein p53 [K04451]
  AKT3 (138090166): RAC serine/threonine-protein kinase [K04456; EC 2.7.11.1]
  AKT1 (138095368): RAC serine/threonine-protein kinase [K04456; EC 2.7.11.1]
  AKT2 (138095815): RAC serine/threonine-protein kinase [K04456; EC 2.7.11.1]
  TCF7L1 (138082951): transcription factor 7-like 1 [K04490]
  TCF7L2 (138070171): transcription factor 7-like 2 [K04491]
  LEF1 (138081763): lymphoid enhancer-binding factor 1 [K04492]
  CCND1 (138082879): G1/S-specific cyclin-D1 [K04503]
  ERBB2 (138082889): receptor tyrosine-protein kinase erbB-2 [K05083; EC 2.7.10.1]
  CDH1 (138096386): cadherin 1, type 1, E-cadherin [K05689]
  CTNNA1 (138085778): catenin alpha [K05691]
  CTNNA3 (138087050): catenin alpha [K05691]
  CTNNA2 (138092417): catenin alpha [K05691]
  ILK (138092361): integrin-linked kinase [K06272; EC 2.7.11.1]
  PDPK1 (138076201): 3-phosphoinositide dependent protein kinase-1 [K06276; EC 2.7.11.1]
  CDKN1A (138098057): cyclin-dependent kinase inhibitor 1A [K06625]
  KRAS (138079170): GTPase KRas [K07827]
  NRAS (138070578): GTPase NRas [K07828]
  MLH1 (138087138): DNA mismatch repair protein MLH1 [K08734]
  ARAF (138070918): A-Raf proto-oncogene serine/threonine-protein kinase [K08845; EC 2.7.11.1]
  FOXO3 (138089520): forkhead box protein O3 [K09408]
  DDB2 (138093258): DNA damage-binding protein 2 [K10140]
  BAK1 (138069441): Bcl-2 homologous antagonist/killer [K14021]
